Pathway: Homologous recombination - Polymorphobacter sp. PAMC 29334
KEGG pathway poq03440
Organism: Polymorphobacter sp. PAMC 29334 (Prokaryotes > Bacteria > Alphaproteobacteria > Polymorphobacter)
Projected from a reference pathway through KEGG orthologs, so not all of it need apply to this organism.
Only part of this genome's gene assignments is listed here.
Class: Genetic Information Processing > Replication and repair

Homologous recombination (HR) is essential for the accurate repair of DNA double-strand breaks (DSBs), potentially lethal lesions. HR takes place in the late S-G2 phase of the cell cycle and involves the generation of a single-stranded region of DNA, followed by strand invasion, formation of a Holliday junction, DNA synthesis using the intact strand as a template, branch migration and resolution. It is investigated that RecA/Rad51 family proteins play a central role. The breast cancer susceptibility protein Brca2 and the RecQ helicase BLM (Bloom syndrome mutated) are tumor suppressors that maintain genome integrity, at least in part, through HR.

## Genes
- pnp (KZX46_20340): polyribonucleotide nucleotidyltransferase [K00962; EC 2.7.7.8]
- ruvC (KZX46_20265): crossover junction endodeoxyribonuclease RuvC [K01159; EC 3.1.21.10]
- dnaG (KZX46_15890): DNA primase [K02316; EC 2.7.7.101]
- polA (KZX46_10190): DNA polymerase I [K02335; EC 2.7.7.7]
- dnaE (KZX46_15220): DNA polymerase III subunit alpha [K02337; EC 2.7.7.7]
- dnaN (KZX46_09010): DNA polymerase III subunit beta [K02338; EC 2.7.7.7]
- holA (KZX46_06995): DNA polymerase III subunit delta [K02340; EC 2.7.7.7]
- dnaQ (KZX46_07070): DNA polymerase III subunit epsilon [K02342; EC 2.7.7.7]
- ruvB (KZX46_20235): holliday junction DNA helicase RuvB [K03551; EC 5.6.2.4]
- recA (KZX46_16085): recombination protein RecA [K03553]
- recO (KZX46_15205): DNA repair protein RecO (recombination protein O) [K03584]
- recF (KZX46_09030): DNA replication and repair protein RecF [K03629]
- recN (KZX46_17295): DNA repair protein RecN (Recombination protein N) [K03631]
- recQ (KZX46_03885): ATP-dependent DNA helicase RecQ [K03654; EC 5.6.2.4]
- recG (KZX46_18870): ATP-dependent DNA helicase RecG [K03655; EC 5.6.2.4]
- KZX46_17380: UvrD-helicase domain-containing protein [K03657; EC 5.6.2.4]
- KZX46_21710: ATP-dependent helicase [K03657; EC 5.6.2.4]
- priA (KZX46_06910): primosomal protein N' (replication factor Y) (superfamily II helicase) [K04066; EC 5.6.2.4]
- recR (KZX46_11275): recombination protein RecR [K06187]
- recJ (KZX46_13455): single-stranded-DNA-specific exonuclease [K07462; EC 3.1.-.-]
- addA (KZX46_19825): ATP-dependent helicase/nuclease subunit A [K16898; EC 5.6.2.4, 3.1.-.-]
- addB (KZX46_19830): ATP-dependent helicase/nuclease subunit B [K16899; EC 5.6.2.4, 3.1.-.-]
